Organism: Ananas comosus
Source: MapMan bin assignment (PLAZA 5.0)

Genes assigned to this bin (1):
- LOC109724365 (tubulin gamma-2 chain)

MapMan bin: Cytoskeleton organisation > microtubular network > microtubule Tubulin heterodimer formation > gamma-Tubulin Ring Complex (gamma-TuRC) > gamma tubulin component TUG1
Identifier: 20.1.2.1.1
Parent bin: Cytoskeleton organisation > microtubular network > microtubule Tubulin heterodimer formation > gamma-Tubulin Ring Complex (gamma-TuRC)
